Pathway: Sphingolipid metabolism - Rugamonas sp. DEMB1
KEGG pathway rug00600
Organism: Rugamonas sp. DEMB1 (Prokaryotes > Bacteria > Betaproteobacteria > Rugamonas)
The steps and any description are KEGG's general ones. This genome's genes are matched to them by orthology.
Class: Metabolism > Lipid metabolism

## Reactions
- Digalactosylceramide => Galactosylceramide. Digalactosylceramide + H2O <=> Galactosylceramide + D-Galactose (R04019, EC 3.2.1.22). Catalysed by alpha-galactosidase: QC826_16070.
- alpha-D-Galactosyl-(1->4)-beta-D-galactosyl-(1->4)-beta-D-glucosyl-(1<->1)-ceramide => Lactosylceramide. alpha-D-Galactosyl-(1->4)-beta-D-galactosyl-(1->4)-beta-D-glucosyl-(1<->1)-ceramide + H2O <=> D-Galactose + Lactosylceramide (R03618, EC 3.2.1.22). Catalysed by alpha-galactosidase: QC826_16070.
